Organism: Aquitalea palustris. Proteins placed by automatic annotation (unreviewed entries).

Sub-pathway: UDP-alpha-D-glucuronate from UDP-alpha-D-glucose
Step 1 of 1: UDP-glucose 6-dehydrogenase (EC 1.1.1.22). Genes: EAY64_12920 (A0A454JGV7)
  UDP-alpha-D-glucose + 2 NAD(+) + H2O = UDP-alpha-D-glucuronate + 2 NADH + 3 H(+) [RHEA:23596]

Pathway: UDP-alpha-D-glucuronate biosynthesis (nucleotide-sugar biosynthesis) in Aquitalea palustris.
